Organism: Corallococcus coralloides DSM 2259. Proteins placed by automatic annotation (unreviewed entries).

Sub-pathway: D-glyceraldehyde 3-phosphate and acetaldehyde from 2-deoxy-alpha-D-ribose 1-phosphate
Step 2 of 2: deoxyribose-phosphate aldolase (EC 4.1.2.4). Genes: deoC (COCOR_06196, H8MNR5)
  2-deoxy-D-ribose 5-phosphate = D-glyceraldehyde 3-phosphate + acetaldehyde [RHEA:12821]

Pathway: 2-deoxy-D-ribose 1-phosphate degradation (carbohydrate degradation) in Corallococcus coralloides DSM 2259.
